Organism: Chlamydomonas reinhardtii
Source: MapMan bin assignment (MapMan 3, JGI v5.5)

Genes assigned to this bin (5):
CHLRE_02g078750v5, CHLRE_09g405150v5, CHLRE_10g428400v5, CHLRE_16g690250v5, CHLRE_17g702400v5

MapMan bin: protein > aa activation > pseudouridylate synthase;nucleotide metabolism > deoxynucleotide metabolism > pseudouridine synthase
Parent bin: protein > aa activation > pseudouridylate synthase;nucleotide metabolism > deoxynucleotide metabolism
